Succinyl-CoA degradation in Odontophorus gujanensis

Class: Ketone metabolism. Proteins placed by automatic annotation (unreviewed entries).

Other members. Genes: Oxct1 (ODOGUJ_R05654, A0A7K9YF26)
